A KEGG organism pathway
Organism: Empedobacter haloabium (Prokaryotes > Bacteria > Betaproteobacteria > unclassified Telluria group)
Genes are placed on KEGG's reference pathway by orthology. The organism may not use every step.

## Reactions
* D-Glucose 1-phosphate => UDP-glucose. UTP + D-Glucose 1-phosphate <=> Diphosphate + UDP-glucose (R00289, EC 2.7.7.9). Catalysed by UTP--glucose-1-phosphate uridylyltransferase: galU (E7V67_015520).
* Starch => D-Glucose 1-phosphate. Starch + Orthophosphate <=> Amylose + D-Glucose 1-phosphate (R02111, EC 2.4.1.1). Catalysed by pullulanase: pulA (E7V67_021480).
* D-Glucose 1-phosphate <=> D-Glucose 6-phosphate (R08639, EC 5.4.2.2). Catalysed by phosphoglucomutase: E7V67_021490; phosphomannomutase / phosphoglucomutase: E7V67_002885.
* D-Glucose => D-Glucose 6-phosphate. ATP + D-Glucose <=> ADP + D-Glucose 6-phosphate (R00299, EC 2.7.1.2). Catalysed by glucokinase: E7V67_005230, E7V67_021460.
* alpha,alpha-Trehalose => D-Glucose + beta-D-Glucose 1-phosphate. alpha,alpha-Trehalose + Orthophosphate <=> D-Glucose + beta-D-Glucose 1-phosphate (R02727, EC 2.4.1.64). Catalysed by alpha,alpha-trehalose phosphorylase: E7V67_025370.
* beta-D-Glucose 1-phosphate <=> D-Glucose 6-phosphate (R11310, EC 5.4.2.6). Catalysed by beta-phosphoglucomutase: pgmB (E7V67_025365).
* D-Glucose 6-phosphate <=> D-Fructose 6-phosphate (R00771, EC 5.3.1.9). Catalysed by glucose-6-phosphate isomerase: pgi (E7V67_020270).
* Cellobiose => D-Glucose. Cellobiose + H2O <=> 2 D-Glucose (R00306, EC 3.2.1.21). Catalysed by beta-glucosidase: E7V67_000710, E7V67_006535, E7V67_016970, E7V67_018390; beta-glucosidase: E7V67_000705, E7V67_012060, E7V67_021275.
* Cellulose => Cellodextrin. Cellulose + H2O <=> Cellulose + Cellodextrin (R11307, EC 3.2.1.4). Catalysed by endoglucanase: E7V67_020160.
* Cellodextrin => Cellobiose + D-Glucose. Cellodextrin + (n-2) H2O <=> (n-2) D-Glucose + Cellobiose (R02887, EC 3.2.1.21). Catalysed by beta-glucosidase: E7V67_000710, E7V67_006535, E7V67_016970, E7V67_018390; beta-glucosidase: E7V67_000705, E7V67_012060, E7V67_021275.
* Cellodextrin <=> Cellobiose (R11308, EC 3.2.1.4). Catalysed by endoglucanase: E7V67_020160.
* Starch <=> Dextrin + Maltose (R02112, EC 3.2.1.1). Catalysed by alpha-amylase: E7V67_014780, E7V67_021485.
* Maltose => D-Glucose. Maltose + H2O <=> 2 D-Glucose (R00028, EC 3.2.1.20). Catalysed by alpha-glucosidase: E7V67_000480, E7V67_021465.
* Maltodextrin => Maltose. Maltodextrin + H2O <=> Maltose (R11262, EC 3.2.1.1). Catalysed by alpha-amylase: E7V67_014780, E7V67_021485.
* Sucrose => D-Glucose + D-Fructose. Sucrose + H2O <=> D-Fructose + D-Glucose (R00801, EC 3.2.1.20). Catalysed by alpha-glucosidase: E7V67_000480, E7V67_021465.
* D-Fructose => D-Fructose 6-phosphate. ATP + D-Fructose <=> ADP + D-Fructose 6-phosphate (R00760, EC 2.7.1.4). Catalysed by fructokinase: E7V67_000600, E7V67_018410, E7V67_018635.
* Sucrose => D-Fructose + Amylose. Sucrose + Amylose <=> D-Fructose + Amylose (R01823, EC 2.4.1.4). Catalysed by amylosucrase: E7V67_004430.
* beta-D-Glucoside => D-Glucose. beta-D-Glucoside + H2O <=> D-Glucose + ROH (R03527, EC 3.2.1.21). Catalysed by beta-glucosidase: E7V67_000710, E7V67_006535, E7V67_016970, E7V67_018390; beta-glucosidase: E7V67_000705, E7V67_012060, E7V67_021275.

## Compounds on the reference map, across all species
UDP-glucose; D-Glucose; D-Fructose 6-phosphate; Sucrose; D-Glucose 6-phosphate; D-Fructose; D-Glucose 1-phosphate; Cellobiose; Maltose; Isomaltose; Starch; Dextran; GDP-glucose; ADP-glucose; CDP-glucose; beta-D-Glucose 1-phosphate; alpha,alpha'-Trehalose 6-phosphate; Amylose; Dextrin; Cellulose; beta-D-Glucoside; 1,3-beta-D-Glucan; Cyclomaltodextrin; alpha,alpha-Trehalose; alpha-D-Glucose 1,6-bisphosphate; Levanbiose; Cellodextrin; Maltodextrin; Sucrose 6'-phosphate; Maltose 6'-phosphate; (2,1-beta-D-Fructosyl)n; 6-Phospho-beta-D-glucosyl-(1,4)-D-glucose; 3-Ketosucrose; Levan; 1-alpha-D-[(1->4)-alpha-D-Glucosyl](n-1)-alpha-D-glucopyranoside; Sucrose 6-phosphate; alpha-Maltose 1-phosphate

Name of this pathway: Starch and sucrose metabolism - Empedobacter haloabium
KEGG pathway ehb00500
Class: Metabolism > Carbohydrate metabolism

## Related pathways
* Glycolysis / Gluconeogenesis; Mycolic acid biosynthesis; Amino sugar and nucleotide sugar metabolism
